EMBL GEMs Brevundimonas naejangsanensis B1: Oxidative Phosphorylation
Organism: Brevundimonas naejangsanensis B1
12 reactions and 12 genes.
The model file names no subsystems; reactions are grouped by the subsystem or pathway that their identifiers have in BiGG, VMH, KEGG or MetaCyc, so a group may be only a fragment of its pathway.

1. Cytochrome oxidase bd (ubiquinol-8: 2 protons)
   2 H+ [cytosol] + 0.5 O2 [cytosol] + Ubiquinol-8 [cytosol] → H2O [cytosol] + Ubiquinone-8 [cytosol] + 2 H+ [extracellular space]
   Genes: WP_025976258.1 and WP_025976259.1

2. Cytochrome oxidase bd (menaquinol-8: 2 protons) (periplasm)
   2 H+ [cytosol] + Menaquinol 8 [cytosol] + 0.5 O2 [cytosol] → H2O [cytosol] + Menaquinone 8 [cytosol] + 2 H+ [periplasm]
   Genes: WP_025976258.1 and WP_025976259.1

3. Cytochrome oxidase bd (ubiquinol-8: 2 protons) (periplasm)
   2 H+ [cytosol] + 0.5 O2 [cytosol] + Ubiquinol-8 [cytosol] → H2O [cytosol] + Ubiquinone-8 [cytosol] + 2 H+ [periplasm]
   Genes: WP_025976258.1 and WP_025976259.1

4. Glucose dehydrogenase (ubiquinone-8 as acceptor)
   Ubiquinone-8 [cytosol] + D-Glucose [extracellular space] + H2O [extracellular space] → Ubiquinol-8 [cytosol] + D-Gluconate [extracellular space] + H+ [extracellular space]
   Genes: WP_025976560.1

5. Glucose dehydrogenase (ubiquinone-8 as acceptor) (periplasm)
   Ubiquinone-8 [cytosol] + D-Glucose [periplasm] + H2O [periplasm] → Ubiquinol-8 [cytosol] + D-Gluconate [periplasm] + H+ [periplasm]
   Genes: WP_025976560.1 or WP_025978065.1

6. NADPH Quinone Reductase (Ubiquinone-8)
   H+ + NADPH + Ubiquinone-8 → NADP+ + Ubiquinol-8  (cytosol)
   Genes: WP_025976932.1

7. NAD transhydrogenase, EC 1.6.1.3
   NAD+ + NADPH → NADH + NADP+  (cytosol)
   Genes: WP_025978318.1 and WP_025978323.1

8. QRr
   H+ + NADPH + Ubiquinone → NADP+ + Ubiquinol  (cytosol)
   Genes: WP_025978189.1

9. Tetrathionate Dehydrogenase Demethylmenaquinol 8 periplasm
   2-Demethylmenaquinol 8 [cytosol] + Tetrathionate [periplasm] → 2-Demethylmenaquinone 8 [cytosol] + 2 H+ [periplasm] + 2 Thiosulfate [periplasm]

10. NAD(P) transhydrogenase, EC 1.6.1.1
   NADH [cytosol] + NADP+ [cytosol] + 2 H+ [extracellular space] → 2 H+ [cytosol] + NAD+ [cytosol] + NADPH [cytosol]
   Genes: WP_025978318.1 and WP_025978323.1

11. NAD(P) transhydrogenase (periplasm), EC 1.6.1.1
   NADH [cytosol] + NADP+ [cytosol] + 2 H+ [periplasm] → 2 H+ [cytosol] + NAD+ [cytosol] + NADPH [cytosol]
   Genes: WP_025978318.1 and WP_025978323.1

12. Thioredoxin reductase (NADPH), EC 1.8.1.9
   H+ + NADPH + Oxidized thioredoxin → NADP+ + Reduced thioredoxin  (cytosol)
   Genes: WP_025976451.1 or WP_025978586.1 or WP_035302236.1 or (WP_025976451.1 and WP_025978586.1) or (WP_025978019.1 and WP_025978586.1)

Genes: WP_025976258.1, WP_025976259.1, WP_025976560.1, WP_025978065.1, WP_025976932.1, WP_025978318.1, WP_025978323.1, WP_025978189.1, WP_025976451.1, WP_025978586.1, WP_035302236.1, WP_025978019.1